1202713.3 (emmamglass/ProbioticsAndWomensHealth): Nicotinate and nicotinamide metabolism
Organism: Paenalcaligenes suwonensis
25 reactions and 37 genes.
The model file names no subsystems; reactions are grouped by the subsystem or pathway that their identifiers have in BiGG, VMH, KEGG or MetaCyc, so a group may be only a fragment of its pathway.
The model names genes by KEGG entries, such as phn:PAEH1_09745. These are probably homologs, not this organism's own genes.

1. Maleamate Amidohydrolase, EC 3.5.1.107
   Maleate + NH3 <=> Maleamate + H2O  (cytosol)
   Genes: phn:PAEH1_09745 or neo:CYG48_16650 or mamo:A6B35_10465

2. N-Formylmaleamic Acid Amidohydrolase, EC 3.5.1.106
   N-Formyl maleamic acid + H2O <=> Formate + H+ + Maleamate  (cytosol)
   Genes: phn:PAEH1_09755

3. L-aspartate:NADP+ oxidoreductase (deaminating), EC 1.4.1.21
   L-Aspartate + NADP <=> Iminoaspartate + NADPH + H+  (cytosol)
   Genes: ldn:H9L06_04415 or our:CEQ07_10640 or afa:UZ73_02795

4. L-aspartate:NAD+ oxidoreductase (deaminating), EC 1.4.1.21
   NAD + L-Aspartate <=> NADH + H+ + Iminoaspartate  (cytosol)
   Genes: ldn:H9L06_04415 or our:CEQ07_10640 or afa:UZ73_02795

5. Quinolinate Synthase, EC 2.5.1.72
   Glycerone-phosphate + Iminoaspartate => 2 H2O + Phosphate + H+ + Quinolinate  (cytosol)
   Genes: saga:M5M_19155 or dih:G7047_07595

6. Rxnbwi-19.X, EC 2.7.1.23
   ATP + NAD <=> NADP + ADP + H+  (cytosol)
   Genes: phn:PAEH1_05755 or afs:AFR_33235

7. Nad(P)(+) Transhydrogenase (B-Specific), EC 1.6.1.1, 1.6.1.2, 1.6.1.3
   NAD + NADPH <=> NADH + NADP  (cytosol)
   Genes: nzo:SAMEA4504057_1336 or phn:PAEH1_00770

8. 2,3-Dimethylmalate pyruvate-lyase, EC 4.1.3.32
   2,3-Dimethylmalate <=> Pyruvate + Propionate  (cytosol)
   Genes: sted:SPTER_39090

9. NAD diphosphatase, EC 3.6.1.22, 3.6.1.9
   H2O + NAD => AMP + 2 H+ + Nicotinamide ribonucleotide  (cytosol)
   Genes: hco:LOKO_01610 or rme:Rmet_0810

10. Atp:Nicotinamide-Nucleotide Adenylyltransferase, Nucleus, EC 2.7.7.1, 2.7.7.18
   Nicotinamide ribonucleotide + ATP <=> NAD + PPi  (cytosol)
   Genes: afa:UZ73_02940 or gdj:Gdia_1083

11. Nicotinamide-D-ribonucleotide amidohydrolase, EC 3.5.1.42
   H2O + Nicotinamide ribonucleotide <=> NH3 + Nicotinate ribonucleotide  (cytosol)
   Genes: phn:PAEH1_06270 or afw:Anae109_3745

12. Atp:Nicotinamide-Nucleotide Adenylyltransferase, Nucleus, EC 2.7.7.1, 2.7.7.18
   ATP + Nicotinate ribonucleotide => Deamido-NAD + PPi  (cytosol)
   Genes: afa:UZ73_02940 or gdj:Gdia_1083

13. Nad(+) Synthetase, EC 6.3.1.5, 6.3.5.1
   ATP + NH3 + Deamido-NAD => NAD + PPi + AMP + 2 H+  (cytosol)
   Genes: afa:UZ73_08490

14. Deamino-NAD+ nucleotidohydrolase, EC 3.6.1.22, 3.6.1.9
   H2O + Deamido-NAD <=> AMP + 2 H+ + Nicotinate ribonucleotide  (cytosol)
   Genes: hco:LOKO_01610 or rme:Rmet_0810

15. Nicotinate D-ribonucleotide phosphohydrolase, EC 3.1.3.5
   H2O + Nicotinate ribonucleotide => Phosphate + Nicotinate D-ribonucleoside  (cytosol)
   Genes: thu:AC731_005465 or aja:AJAP_41355 or afq:AFA_10605 or mdv:C5Q96_06450 or hip:CGSHiEE_04680

16. Nicotinate D-ribonucleoside:orthophosphate ribosyltransferase, EC 2.4.2.1
   Nicotinate D-ribonucleoside + Phosphate <=> H+ + Niacin + Ribose 1-phosphate  (cytosol)
   Genes: apv:Apar_0977

17. nicotinate:cytochrome 6-oxidoreductase (hydroxylating), EC 1.17.2.1
   2 Ferricytochrome + H2O + Niacin <=> 2 Ferrocytochrome + 6-Hydroxynicotinate + 2 H+  (cytosol)
   Genes: phn:PAEH1_09770 or phn:PAEH1_09760 or phn:PAEH1_09765

18. 6-hydroxynicotinate 3-monooxygenase, EC 1.14.13.114
   NADH + O2 + 2 H+ + 6-Hydroxynicotinate => 2,5-Dihydroxypyridine + H2O + NAD + CO2  (cytosol)
   Genes: amim:MIM_c31140

19. 2,5-Dihydroxypyridine:Oxygen 5,6-Oxidoreductase, EC 1.13.11.9
   O2 + 2,5-Dihydroxypyridine => H+ + N-Formyl maleamic acid  (cytosol)
   Genes: amim:MIM_c31080

20. Nicotinate Phosphoribosyltransferase, EC 2.4.2.11
   PPi + Nicotinate ribonucleotide <=> PRPP + Niacin  (cytosol)
   Genes: mfla:GO485_23165 or aaxa:NCTC10138_01451

21. Nicotinamidase, EC 3.5.1.19, 3.5.1.4
   H2O + Nicotinamide <=> NH3 + Niacin  (cytosol)
   Genes: vga:BSQ33_00620

22. N-Ribosylnicotinamide:orthophosphate ribosyltransferase, EC 2.4.2.1
   N-Ribosylnicotinamide + Phosphate <=> Nicotinamide + H+ + Ribose 1-phosphate  (cytosol)
   Genes: apv:Apar_0977

23. Nad(+) Synthase (Glutamine-Hydrolysing), EC 6.3.5.1
   H2O + ATP + L-Glutamine + Deamido-NAD => NAD + PPi + AMP + L-Glutamate + 2 H+  (cytosol)
   Genes: lhk:LHK_01269

24. Nicotinamide ribonucleotide phosphohydrolase, EC 3.1.3.5
   H2O + Nicotinamide ribonucleotide <=> Phosphate + N-Ribosylnicotinamide  (cytosol)
   Genes: thu:AC731_005465 or aja:AJAP_41355 or afq:AFA_10605 or mdv:C5Q96_06450 or hip:CGSHiEE_04680

25. Methylitaconate delta2-delta3-isomerase, EC 5.3.3.6
   Methylitaconate <=> Dimethylmaleic acid  (cytosol)
   Genes: dku:Desku_3124